Redox homeostasis > glutathione-based redox regulation > glutathione biosynthesis > gamma-glutamyl:cysteine ligase
Aquilegia oxysepala, MapMan bin assignment (PLAZA 5.0)

Identifier: 10.3.1.1
Parent bin: Redox homeostasis > glutathione-based redox regulation > glutathione biosynthesis

Genes assigned to this bin (1):
- Aqoxy7G00341
